Organism: Acinetobacter bohemicus. Proteins placed by automatic annotation (unreviewed entries).

Sub-pathway: CDP-diacylglycerol from sn-glycerol 3-phosphate
Step 1 of 3: glycerol-3-phosphate 1-O-acyltransferase (EC 2.3.1.15). Genes: SAMN05444586_1004141 (A0A1I6QNK1), plsB (SAMN05444586_101314, A0A1I6TWE2)
  sn-glycerol 3-phosphate + an acyl-CoA = a 1-acyl-sn-glycero-3-phosphate + CoA [RHEA:15325]
Step 3 of 3: phosphatidate cytidylyltransferase (EC 2.7.7.41). Genes: SAMN05444586_100527 (A0A1I6RER1)
  a 1,2-diacyl-sn-glycero-3-phosphate + CTP + H(+) = a CDP-1,2-diacyl-sn-glycerol + diphosphate [RHEA:16229]

Pathway: CDP-diacylglycerol biosynthesis (phospholipid metabolism) in Acinetobacter bohemicus.
